MapMan bin: Cell wall organisation > cutin and suberin > cuticular lipid formation > fatty acyl omega-hydroxylase (CYP86A)
Species: Panicum hallii
Database: MapMan bin assignment (PLAZA 5.0)
Identifier: 21.9.1.1
Parent bin: Cell wall organisation > cutin and suberin > cuticular lipid formation

Genes assigned to this bin (3):
- Pahal.1G340000
- Pahal.7G251500
- Pahal.5G085300
